XMP biosynthesis via de novo pathway in Danaus plexippus plexippus

Class: Purine metabolism. Proteins placed by automatic annotation (unreviewed entries).

Sub-pathway: XMP from IMP
Step 1 of 1: IMP dehydrogenase (EC 1.1.1.205). Genes: KGM_200734 (A0A212FFR8)
  IMP + NAD(+) + H2O = XMP + NADH + H(+) [RHEA:11708]
